Organism: Pseudoalteromonas phenolica. Proteins placed by automatic annotation (unreviewed entries).

Sub-pathway: heme O from protoheme
Step 1 of 1: heme o synthase (EC 2.5.1.141). Genes: cyoE (PP2015_3047, A0A0S2K5W8)
  heme b + (2E,6E)-farnesyl diphosphate + H2O = Fe(II)-heme o + diphosphate [RHEA:28070]

Pathway: heme O biosynthesis (porphyrin-containing compound metabolism) in Pseudoalteromonas phenolica.
